EMBL GEMs Salimicrobium flavidum DSM 23127: Purine metabolism
Organism: Salimicrobium flavidum DSM 23127
4 reactions and 3 genes.
The model file names no subsystems; reactions are grouped by the subsystem or pathway that their identifiers have in BiGG, VMH, KEGG or MetaCyc, so a group may be only a fragment of its pathway.

1. Allantoin transport in via proton symport
   Allantoin [extracellular space] + H+ [extracellular space] <-> Allantoin [cytosol] + H+ [cytosol]

2. Deoxyadenosine kinase, EC 2.7.1.76
   ATP + Deoxyadenosine -> ADP + DAMP + H+  (cytosol)
   Genes: WP_076559669.1

3. Deoxyguanosine kinase, EC 2.7.1.113, 2.7.1.145, 2.7.1.74
   ATP + Deoxyguanosine -> ADP + DGMP + H+  (cytosol)
   Genes: WP_076559667.1

4. Nucleoside diphosphate kinase  ATPIDP, EC 2.7.4.6
   ATP + IDP -> ADP + ITP  (cytosol)
   Genes: WP_076556504.1